Path2Models BMID000000141289: D-Glutamine and D-glutamate metabolism
Organism: Alteromonas macleodii (strain DSM 17117 / Deep ecotype)
6 reactions and 8 genes.
The model assigns no subsystems; reactions are grouped by the KEGG pathway of their KEGG reaction, so a group may be only a fragment of its pathway. Arrows are two-way because the pipeline did not curate directions.

1. L-Glutamine amidohydrolase, EC 1.4.1.13, 1.4.7.1, 3.5.1.2, 3.5.1.38, 4.3.3.6, 6.3.5.4, 6.3.5.5
   H2O + L-glutamine zwitterion ⇌ NH4(+) + L-glutamate  (intracellular)
   Genes: MADE_1013040 or MADE_1015985

2. L-glutamate:NAD+ oxidoreductase (deaminating), EC 1.4.1.2, 1.4.1.3, 1.4.1.4
   H2O + NAD(+) + L-glutamate ⇌ H(+) + NADH(2-) + NH4(+) + 2-oxoglutarate  (intracellular)
   Genes: MADE_1010165 or MADE_1005625 or MADE_1013705 or MADE_1015790

3. L-Glutamate:NADP+ oxidoreductase (deaminating), EC 1.4.1.13, 1.4.1.2, 1.4.1.3, 1.4.1.4
   H2O + NADP(+) + L-glutamate ⇌ H(+) + NH4(+) + 2-oxoglutarate + NADPH  (intracellular)
   Genes: MADE_1005625 or MADE_1010165 or MADE_1013705 or MADE_1015790

4. D-Glutamine amidohydrolase, EC 3.5.1.2, 3.5.1.35, 3.5.1.38
   NH4(+) + D-glutamate ⇌ D-glutamine + H2O  (intracellular)
   Genes: MADE_1013040

5. UDP-N-acetylmuramoyl-L-alanine:D-glutamate ligase(ADP-forming), EC 6.3.2.9
   H(+) + ADP + phosphate + UDP-N-acetylmuramoyl-L-alanyl-D-glutamate(4-) ⇌ UDP-N-acetylmuramoyl-L-alaninate(3-) + ATP + D-glutamate  (intracellular)
   Genes: MADE_1015160

6. UDP-N-acetylmuramate:L-alanine ligase (ADP-forming), EC 6.3.2.8
   H(+) + UDP-N-acetylmuramoyl-L-alaninate(3-) + ADP + phosphate ⇌ ATP + L-alanine zwitterion + UDP-N-acetyl-alpha-D-muramate  (intracellular)
   Genes: MADE_1015145

Genes: MADE_1010165, MADE_1005625, MADE_1013705, MADE_1015790, MADE_1013040, MADE_1015985, MADE_1015145, MADE_1015160